D-alanine biosynthesis in Holospora elegans E1

Class: Amino-acid biosynthesis. Proteins placed by automatic annotation (unreviewed entries).

Sub-pathway: D-alanine from L-alanine
Step 1 of 1: alanine racemase (EC 5.1.1.1). Genes: HE1_01176 (A0A023DZ81)
  L-alanine = D-alanine [RHEA:20249]
